L-proline biosynthesis in Cyanistes caeruleus

Class: Amino-acid biosynthesis. Proteins placed by automatic annotation (unreviewed entries).

Sub-pathway: L-glutamate 5-semialdehyde from L-glutamate
Step 2 of 2: glutamate-5-semialdehyde dehydrogenase (EC 1.2.1.41); glutamate 5-kinase (EC 2.7.2.11). Genes: ALDH18A1 (A0A8C0VEC3)
  L-glutamate 5-semialdehyde + phosphate + NADP(+) = L-glutamyl 5-phosphate + NADPH + H(+) [RHEA:19541]
  L-glutamate + ATP = L-glutamyl 5-phosphate + ADP [RHEA:14877]

Sub-pathway: L-glutamate 5-semialdehyde from L-ornithine
Step 1 of 1: ornithine aminotransferase (EC 2.6.1.13). Genes: OAT (A0A8C0VE13)
  a 2-oxocarboxylate + L-ornithine = L-glutamate 5-semialdehyde + an L-alpha-amino acid [RHEA:13877]
  L-ornithine + 2-oxoglutarate = L-glutamate 5-semialdehyde + L-glutamate [RHEA:25160]

Sub-pathway: L-proline from L-glutamate 5-semialdehyde
Step 1 of 1: pyrroline-5-carboxylate reductase (EC 1.5.1.2). Genes: PYCR1 (A0A8C0ZI52)
  L-proline + NAD(+) = (S)-1-pyrroline-5-carboxylate + NADH + 2 H(+) [RHEA:14105]
  L-proline + NADP(+) = (S)-1-pyrroline-5-carboxylate + NADPH + 2 H(+) [RHEA:14109]
Step 1 of 1: pyrroline-5-carboxylate reductase (EC 1.5.1.2). Genes: PYCR3 (A0A8C0US46)
  L-proline + NADP(+) = (S)-1-pyrroline-5-carboxylate + NADPH + 2 H(+) [RHEA:14109]
  L-proline + NAD(+) = (S)-1-pyrroline-5-carboxylate + NADH + 2 H(+) [RHEA:14105]
